Organism: Setaria viridis
Source: PlantRegMap
Method: promoter motif matches that lie in conserved elements or pass the FunTFBS conservation filter

Targets with a functional binding site (FunTFBS) (13):
Sevir.6G173000, Sevir.1G223200, Sevir.7G251300, Sevir.2G398300, Sevir.2G096800, Sevir.7G188700, Sevir.5G167100, Sevir.4G030200, Sevir.5G355900, Sevir.1G278900, Sevir.6G011300, Sevir.8G046400, Sevir.8G204400

Targets with a motif in a conserved element (72):
Sevir.1G090700, Sevir.1G096700, Sevir.1G127900, Sevir.1G140500, Sevir.1G177300, Sevir.1G200400, Sevir.1G210400, Sevir.1G245000, Sevir.1G325800, Sevir.1G338800, Sevir.2G036100, Sevir.2G102400, Sevir.2G102600, Sevir.2G108900, Sevir.2G159000, Sevir.2G236800, Sevir.2G367400, Sevir.2G399700, Sevir.3G008400, Sevir.3G024600, Sevir.3G039900, Sevir.3G161800, Sevir.3G201600, Sevir.3G266900, Sevir.3G282900,
Sevir.3G339600, Sevir.4G196100, Sevir.4G291000, Sevir.5G054600, Sevir.5G132200, Sevir.5G154000, Sevir.5G250600, Sevir.5G280300, Sevir.5G280500, Sevir.5G281400, Sevir.5G281500, Sevir.5G326600, Sevir.5G374400, Sevir.5G391400, Sevir.5G443800, Sevir.6G104600, Sevir.6G115000, Sevir.6G173600, Sevir.6G187100, Sevir.6G200600, Sevir.7G111200, Sevir.7G133900, Sevir.7G168800, Sevir.7G196300, Sevir.7G226200,
Sevir.7G332900, Sevir.7G337400, Sevir.7G340000, Sevir.8G013900, Sevir.8G079900, Sevir.8G113400, Sevir.8G180400, Sevir.9G040600, Sevir.9G071400, Sevir.9G106300, Sevir.9G133800, Sevir.9G161700, Sevir.9G249400, Sevir.9G257400, Sevir.9G264900, Sevir.9G355800, Sevir.9G377500, Sevir.9G413100, Sevir.9G466200, Sevir.9G511300, Sevir.9G545200, Sevir.9G564500

Regulon: Sevir.6G160300 targets
